Selenocysteinyl-tRNA(Sec) biosynthesis in Acanthochromis polyacanthus

Class: Aminoacyl-tRNA biosynthesis. Proteins placed by automatic annotation (unreviewed entries).

Sub-pathway: selenocysteinyl-tRNA(Sec) from L-seryl-tRNA(Sec) (archaeal/eukaryal route)
Step 2 of 2: O-phospho-L-seryl-tRNA(Sec):L-selenocysteinyl-tRNA synthase (EC 2.9.1.2). Genes: ENSAPOG00000021209.1 (A0A3Q1GKI2)
  O-phospho-L-seryl-tRNA(Sec) + selenophosphate + H2O = L-selenocysteinyl-tRNA(Sec) + 2 phosphate [RHEA:25041]
